Purine nucleotide biosynthesis in Vibrio astriarenae

Class: Purine metabolism. Proteins placed by automatic annotation (unreviewed entries).

Other members. Genes: purR (GT360_14675, A0A7Z2T5J8)
